Organism: Triticum aestivum
Source: MapMan bin assignment (PLAZA 5.0)

Factor (3):
LOC123060457, LOC123068999, LOC123077529

Factor (3):
- LOC123044553 (protein THYLAKOID FORMATION1, chloroplastic)
- LOC543119 (protein THYLAKOID FORMATION1, chloroplastic)
- LOC123188272 (protein THYLAKOID FORMATION1, chloroplastic)

Factor (2):
LOC123055054 LOC123132131

Stabilizing factor (3):
- LOC123096218 (uncharacterized LOC123096218)
- LOC123086759 (uncharacterized LOC123086759)
- LOC123091223 (uncharacterized LOC123091223)

Factor (6):
- LOC123093266 (protein PAM68, chloroplastic)
- LOC123098537 (protein PAM68, chloroplastic)
- LOC123181411 (uncharacterized protein PAM68-like)
- LOC123049347 (protein PAM68, chloroplastic)
- LOC123084817 (protein PAM68, chloroplastic)
- LOC123123479 (protein PAM68, chloroplastic-like)

Factor (3):
- LOC123110694 (rubredoxin)
- LOC123119702 (rubredoxin)
- LOC123102472 (rubredoxin)

Chaperone-like factor (1):
- LOC123121736 (protein disulfide-isomerase SCO2)

Factor (3):
LOC123077139, LOC123099672, LOC123157510

Factor (3):
LOC123098880, LOC123108305, LOC123093609

PsbA-translation activator (3):
LOC123148589, LOC123156704, LOC123166969

Factor (3):
LOC123131960 LOC123143479 LOC123135981

PsbJ/psbN-translation activator (3):
LOC123079978 LOC123071645 LOC123062802

Factor (11):
- TraesCS4D03G0074800
- TraesCS1A03G0328300
- TraesCS5D03G0018400
- psbN (photosystem II protein N)
- TraesCS1B03G0547600
- TraesCS1D03G0440300
- TraesCS1D03G0470400
- TraesCSU03G0538700
- TraesCS2D03G0453800
- TraesCS3D03G0982700
- TraesCS5D03G0517000

Thioredoxin (10):
LOC123102800, LOC542973, LOC123053324, LOC123147313, LOC123046038, LOC123168915, LOC123189223, LOC123189811, TraesCS2D03G0844800, LOC123119948

LHCII-stabilizing factor (3):
LOC123131976, LOC123143499, TraesCS6B03G0274600

Membrane fusion protein (6):
LOC123080149, LOC123062956, LOC123043817, LOC123066100, LOC123051677, LOC123187597

Thylakoid biogenesis factor (3):
LOC123149060, LOC123156268, LOC123164618

Protein-folding catalyst (2):
- LOC123052711 (peptidyl-prolyl cis-trans isomerase FKBP20-2, chloroplastic)
- LOC123188474 (peptidyl-prolyl cis-trans isomerase FKBP20-2, chloroplastic)

Factor (3):
LOC123135646 LOC123131773 LOC123143225

Factor (3):
LOC123160774, LOC123147863, LOC123170365

Factor (3):
LOC123149869 LOC123161889 LOC123168012

Factor (3):
- LOC123068595 (uncharacterized LOC123068595)
- LOC123146316 (uncharacterized abhydrolase domain-containing protein DDB_G0269086)
- LOC123183155 (uncharacterized LOC123183155)

HCF244-OHP factor complex (9):
LOC123061383, LOC123070029, LOC123078486, LOC123131426, LOC123140019, LOC123142228, LOC123152614, LOC123157908, LOC123165992

Regulatory protein (3):
LOC123085784 LOC123097555 TraesCS4B03G0481800

Regulatory protein (6):
LOC123087755, TraesCS3B03G0980700, LOC123079721, TraesCS5D03G1127400, LOC123114179, TraesCS3A03G0856900

MapMan bin: Photosynthesis > photophosphorylation > photosystem II > assembly
Identifier: 1.1.1.3
Parent bin: Photosynthesis > photophosphorylation > photosystem II
Child terms with annotated genes: Photosynthesis > photophosphorylation > photosystem II > assembly > assembly factor (LPA1) (3); Photosynthesis > photophosphorylation > photosystem II > assembly > assembly factor (Psb29) (3); Photosynthesis > photophosphorylation > photosystem II > assembly > assembly factor (Psb32) (2); Photosynthesis > photophosphorylation > photosystem II > assembly > stabilizing factor (Psb33) (3); Photosynthesis > photophosphorylation > photosystem II > assembly > assembly factor (PAM68) (6); Photosynthesis > photophosphorylation > photosystem II > assembly > assembly factor (RBD1) (3); Photosynthesis > photophosphorylation > photosystem II > assembly > chaperone-like assembly factor (SCO2/CYO1) (1); Photosynthesis > photophosphorylation > photosystem II > assembly > assembly factor (TerC) (3); Photosynthesis > photophosphorylation > photosystem II > assembly > assembly factor (LTO1) (3); Photosynthesis > photophosphorylation > photosystem II > assembly > psbA-translation activator (HCF173) (3); Photosynthesis > photophosphorylation > photosystem II > assembly > assembly factor (LPA2) (3); Photosynthesis > photophosphorylation > photosystem II > assembly > psbJ/psbN-translation activator (LPE1) (3); Photosynthesis > photophosphorylation > photosystem II > assembly > assembly factor (PsbN) (11); Photosynthesis > photophosphorylation > photosystem II > assembly > thioredoxin (TRX-M) (10); Photosynthesis > photophosphorylation > photosystem II > assembly > LHCII-stabilizing factor  (SEP3) (3); Photosynthesis > photophosphorylation > photosystem II > assembly > membrane fusion protein (VIPP) (6); Photosynthesis > photophosphorylation > photosystem II > assembly > thylakoid biogenesis factor (CPSFL1) (3); Photosynthesis > photophosphorylation > photosystem II > assembly > protein-folding catalyst (FKBP20-2) (2); Photosynthesis > photophosphorylation > photosystem II > assembly > assembly factor (LPA3) (3); Photosynthesis > photophosphorylation > photosystem II > assembly > assembly factor (HCF106) (3); Photosynthesis > photophosphorylation > photosystem II > assembly > assembly factor (HCF136) (3); Photosynthesis > photophosphorylation > photosystem II > assembly > assembly factor (HCF243) (3); Photosynthesis > photophosphorylation > photosystem II > assembly > HCF244-OHP assembly factor complex (9); Photosynthesis > photophosphorylation > photosystem II > assembly > regulatory protein (Psb27) (3); Photosynthesis > photophosphorylation > photosystem II > assembly > regulatory protein (Psb28) (6)
